Protein biosynthesis > aminoacyl-tRNA synthetase activities > valine-tRNA ligase
Glycine max, MapMan bin assignment (MapMan store resource 533)

Identifier: 17.2.22
Parent bin: Protein biosynthesis > aminoacyl-tRNA synthetase activities

Genes assigned to this bin (3):
- LOC100798111 (valine--tRNA ligase, mitochondrial 1)
- LOC100818869 (valine--tRNA ligase, chloroplastic/mitochondrial 2)
- LOC102659901 (valine--tRNA ligase, mitochondrial 1)
